Type V secretion system in Cobetia marina JCM 21022

Genome GCF_001720485.1 (Gammaproteobacteria); 2 of 4 orthologous groups present.

- TamB, Autotransporter translocation and assembly protein TamB (COG2911): BFX80_RS09405 (WP_164850320.1, 1389 aa)
- EstA, Secreted esterase EstA, contains T5SS autotransporter beta-barrel domain (COG5571): BFX80_RS06025 (WP_084208221.1, 663 aa)
Not found in this genome: FhaC (COG2831), Hia (COG5295)
